Organism: Pseudooceanicola sediminis. Proteins placed by automatic annotation (unreviewed entries).

Sub-pathway: IMP from hypoxanthine
Step 1 of 1: hypoxanthine phosphoribosyltransferase (EC 2.4.2.8). Genes: hpt (DL237_05400, A0A399J6H7)
  IMP + diphosphate = hypoxanthine + 5-phospho-alpha-D-ribose 1-diphosphate [RHEA:17973]
  GMP + diphosphate = guanine + 5-phospho-alpha-D-ribose 1-diphosphate [RHEA:25424]

Pathway: IMP biosynthesis via salvage pathway (purine metabolism) in Pseudooceanicola sediminis.
